Intracellular auxin transport

Organism: Lactuca sativa
Source: Plant Reactome R-LSA-8868949; GO: obsolete auxin homeostasis (GO:0010252)

Inferred computationally, by protein orthology, from the curated rice pathway; names of forms and residue numbers follow that pathway's proteins.

Part of: Auxin transport

Steps (the source gives no order):

(1) PIN LIKES mediated auxin transport from endoplasmic reticulum to cytosol
Reaction: IAA [endoplasmic reticulum lumen] -> IAA [cytosol]
Catalysed by: PILS homolog auxin transporter [endoplasmic reticulum membrane], auxin transmembrane transporter activity
Where:
  IAA = indole-3-acetic acid
  PILS homolog auxin transporter = any of Homologues of PILS1, Homologues of PILS2, gene-LSAT_9X39901, Homologues of PILS7a
  Homologues of PILS1 = any of gene-LSAT_2X72981, gene-LSAT_2X73101, gene-LSAT_2X61140, gene-LSAT_2X73081, gene-LSAT_2X73001, gene-LSAT_2X73021, gene-LSAT_2X73061
  Homologues of PILS2 = any of gene-LSAT_4X155220, gene-LSAT_3X54441
  Homologues of PILS7a = any of gene-LSAT_3X69920, gene-LSAT_3X69900, gene-LSAT_2X73941, gene-LSAT_2X73961, gene-LSAT_3X69940

(2) IAA transport from vacuolar lumen to cytoplasm: WAT1 mediated
Reaction: IAA [plant-type vacuole lumen] -> IAA [cytosol]
Catalysed by: Homologues of WAT1 homolog [plant-type vacuole membrane], auxin transmembrane transporter activity
Where:
  Homologues of WAT1 homolog = any of gene-LSAT_4X116980, gene-LSAT_5X26901

Genes (17): gene-LSAT_2X61140, gene-LSAT_2X72981, gene-LSAT_2X73001, gene-LSAT_2X73021, gene-LSAT_2X73061, gene-LSAT_2X73081, gene-LSAT_2X73101, gene-LSAT_2X73941, gene-LSAT_2X73961, gene-LSAT_3X54441, gene-LSAT_3X69900, gene-LSAT_3X69920, gene-LSAT_3X69940, gene-LSAT_4X116980, gene-LSAT_4X155220, gene-LSAT_5X26901, gene-LSAT_9X39901